Galactose metabolism - Trinickia violacea
KEGG pathway tvl00052
Organism: Trinickia violacea (Prokaryotes > Bacteria > Betaproteobacteria > Trinickia)
Genes are placed on KEGG's reference pathway by orthology. The organism may not use every step.
Class: Metabolism > Carbohydrate metabolism

## Galactonate degradation, De Ley-Doudoroff pathway, galactonate => glycerate-3P (module M00552, complete in this genome)
1. D-Galactonate => 2-Dehydro-3-deoxy-D-galactonate. D-Galactonate <=> 2-Dehydro-3-deoxy-D-galactonate + H2O (R03033, EC 4.2.1.6). Catalysed by galactonate dehydratase: dgoD (FAZ95_02955), FAZ95_27525.
2. 2-Dehydro-3-deoxy-D-galactonate => 2-Dehydro-3-deoxy-6-phospho-D-galactonate. ATP + 2-Dehydro-3-deoxy-D-galactonate <=> ADP + 2-Dehydro-3-deoxy-6-phospho-D-galactonate (R03387, EC 2.7.1.58). Catalysed by 2-dehydro-3-deoxygalactonokinase: FAZ95_19005.
3. 2-Dehydro-3-deoxy-6-phospho-D-galactonate => D-Glyceraldehyde 3-phosphate. 2-Dehydro-3-deoxy-6-phospho-D-galactonate <=> Pyruvate + D-Glyceraldehyde 3-phosphate (R01064, EC 4.1.2.21). Catalysed by 2-dehydro-3-deoxyphosphogalactonate aldolase: FAZ95_19000.
4. D-Glyceraldehyde 3-phosphate => 3-Phospho-D-glyceroyl phosphate. D-Glyceraldehyde 3-phosphate + Orthophosphate + NAD+ <=> 3-Phospho-D-glyceroyl phosphate + NADH + H+ (R01061, EC 1.2.1.12). Catalysed by glyceraldehyde 3-phosphate dehydrogenase (phosphorylating): gap (FAZ95_18910).
5. 3-Phospho-D-glyceroyl phosphate => 3-Phospho-D-glycerate. ATP + 3-Phospho-D-glycerate <=> ADP + 3-Phospho-D-glyceroyl phosphate (R01512, EC 2.7.2.3). Catalysed by phosphoglycerate kinase: FAZ95_03655.

## Galactose degradation, Leloir pathway, galactose => alpha-D-glucose-1P (module M00632, partly present)
1. D-Galactose <=> alpha-D-Galactose (R10619, EC 5.1.3.3). Catalysed by aldose 1-epimerase: FAZ95_18310, FAZ95_18965.
2. alpha-D-Galactose => alpha-D-Galactose 1-phosphate. Reaction R01092. No gene is listed for this step.
3. alpha-D-Galactose 1-phosphate + UDP-glucose <=> UDP-alpha-D-galactose + D-Glucose 1-phosphate. Reaction R00955. No gene is listed for this step.
4. UDP-alpha-D-galactose <=> UDP-glucose. UDP-glucose <=> UDP-alpha-D-galactose (R00291, EC 5.1.3.2). Catalysed by UDP-glucose 4-epimerase: galE (FAZ95_17175).

## Further reactions
* alpha-D-Glucose <=> alpha-D-Glucose 6-phosphate. ATP + alpha-D-Glucose <=> ADP + alpha-D-Glucose 6-phosphate (R01786, EC 2.7.1.2). Catalysed by glucokinase: FAZ95_16740.
* Galactan => D-Galactose. Galactan + H2O <=> D-Galactose + Galactan (R01105, EC 3.2.1.23). Catalysed by beta-galactosidase: FAZ95_06775, FAZ95_10980, FAZ95_33420.
* D-Glucose 1-phosphate <=> UDP-glucose. UTP + D-Glucose 1-phosphate <=> Diphosphate + UDP-glucose (R00289, EC 2.7.7.9). Catalysed by UTP--glucose-1-phosphate uridylyltransferase: galU (FAZ95_13405), galU (FAZ95_18055), galU (FAZ95_25335), galU (FAZ95_34575).
* D-Glucose 1-phosphate <=> alpha-D-Glucose 6-phosphate (R00959, EC 5.4.2.2). Catalysed by phosphomannomutase / phosphoglucomutase: FAZ95_17155.

## Compounds on the reference map, across all species
UDP-glucose; D-Glucose; UDP-alpha-D-galactose; D-Fructose 6-phosphate; Sucrose; D-Fructose; D-Glucose 1-phosphate; Glycerone phosphate; Glycerol; D-Glyceraldehyde 3-phosphate; D-Galactose; myo-Inositol; D-Mannose; Lactose; alpha-D-Glucose; alpha-D-Galactose 1-phosphate; Raffinose; D-Glyceraldehyde; alpha-D-Glucose 6-phosphate; D-Sorbitol; D-Tagatose; D-Galactonate; alpha-D-Galactose; D-Tagatose 6-phosphate; D-Galactose 6-phosphate; N-Acetyl-D-galactosamine; 2-Dehydro-3-deoxy-D-galactonate; alpha-D-Galactosyl-(1->3)-1D-myo-inositol; 2-Dehydro-3-deoxy-6-phospho-D-galactonate; Stachyose; Galactitol; D-Galactosamine; D-Galactono-1,5-lactone; D-Galactono-1,4-lactone; UDP-alpha-D-galactofuranose; D-Tagatose 1,6-bisphosphate; Lactose 6'-phosphate; Melibiitol; Epimelibiose; 3-beta-D-Galactosyl-sn-glycerol; Melibiose; D-Gal alpha 1->6D-Gal alpha 1->6D-Glucose; Galactan; Galactitol 1-phosphate; N-Acetyl-D-galactosamine 6-phosphate; D-Galactosamine 6-phosphate

## Modules complete in this genome
* Galactonate degradation, De Ley-Doudoroff pathway, galactonate => glycerate-3P (M00552)

## Related pathways
* Glycolysis / Gluconeogenesis; Pentose phosphate pathway; Pentose and glucuronate interconversions; Fructose and mannose metabolism; Amino sugar and nucleotide sugar metabolism
